One subsystem of EMBL GEMs Ralstonia mannitolilytica SN82F48, a genome-scale metabolic model of Ralstonia mannitolilytica SN82F48: 30 reactions and 21 genes.
The model file names no subsystems; reactions are grouped by the subsystem or pathway that their identifiers have in BiGG, VMH, KEGG or MetaCyc, so a group may be only a fragment of its pathway.

1. Murein D,D-endopeptidase (murein5px4p) (periplasm)
   H2O + Two disacharide linked murein units, pentapeptide crosslinked tetrapeptide (A2pm->D-ala) (middle of chain) -> Two linked disacharide pentapeptide and tetrapeptide murein units (uncrosslinked, middle of chain)  (periplasm)
   Genes: dacB or pbpG

2. Murein D,D-endopeptidase (murein4px4px4p) (periplasm)
   H2O + Three disacharide linked murein units (tetrapeptide crosslinked tetrapeptide (A2pm->D-ala) & tetrapeptide corsslinked tetrapeptide (A2pm->D-ala)) (middle of chain) -> Three disacharide linked murein units (tetrapeptide crosslinked tetrapeptide (A2pm->D-ala), one uncrosslinked tetrapaptide) (middle of chain)  (periplasm)
   Genes: dacB or pbpG

3. Murein lytic transglycosylase (murein4px4p4p) (periplasm)
   Three disacharide linked murein units (tetrapeptide crosslinked tetrapeptide (A2pm->D-ala), one uncrosslinked tetrapaptide) (middle of chain) -> N-Acetyl-D-glucosamine(anhydrous)N-Acetylmuramyl-tetrapeptide + Two disacharide linked murein units, tetrapeptide corsslinked tetrapeptide (A2pm->D-ala) (middle of chain)  (periplasm)
   Genes: mltA or TK49_RS03090 or TK49_RS06325 or mltB or TK49_RS09075 or TK49_RS13180

4. N-Acetyl-D-glucosamine(anhydrous)N-Acetylmuramyl-tetrapeptide amidase (periplasm)
   N-Acetyl-D-glucosamine(anhydrous)N-Acetylmuramyl-tetrapeptide + H2O -> L-alanine-D-glutamate-meso-2,6-diaminoheptanedioate-D-alanine + N-Acetyl-D-glucosamine(anhydrous)N-Acetylmuramic acid  (periplasm)
   Genes: TK49_RS15925

5. Tetrapeptide L,D-carboxypeptidase (periplasm)
   L-alanine-D-glutamate-meso-2,6-diaminoheptanedioate-D-alanine + H2O -> L-alanine-D-glutamate-meso-2,6-diaminoheptanedioate + D-Alanine  (periplasm)

6. Tripeptide (LalaDgluMdap) transport via ABC system (periplasm)
   ATP [cytosol] + H2O [cytosol] + L-alanine-D-glutamate-meso-2,6-diaminoheptanedioate [periplasm] -> L-alanine-D-glutamate-meso-2,6-diaminoheptanedioate [cytosol] + ADP [cytosol] + H+ [cytosol] + Phosphate [cytosol]

7. UDP-N-acetylmuramate:L-alanyl-gamma-D-glutamyl-meso-diaminopimelate ligase
   L-alanine-D-glutamate-meso-2,6-diaminoheptanedioate + ATP + UDP-N-acetylmuramate -> ADP + H+ + Phosphate + UDP-N-acetylmuramoyl-L-alanyl-D-gamma-glutamyl-meso-2,6-diaminopimelate  (cytosol)
   Genes: mpl

8. GlcNAc-anhMurNAc transport in via proton symport (periplasm)
   N-Acetyl-D-glucosamine(anhydrous)N-Acetylmuramic acid [periplasm] + H+ [periplasm] -> N-Acetyl-D-glucosamine(anhydrous)N-Acetylmuramic acid [cytosol] + H+ [cytosol]
   Genes: TK49_RS03840

9. N-Acetyl-D-glucosamine(anhydrous)N-Acetylmuramyl beta -1,4-N-acetylglucosaminidase
   N-Acetyl-D-glucosamine(anhydrous)N-Acetylmuramic acid + H2O -> N-Acetyl-D-glucosamine + 1,6-anhydrous-N-Acetylmuramate  (cytosol)
   Genes: nagZ

10. N-acetylglucosamine kinase, EC 2.7.1.59
   N-Acetyl-D-glucosamine + ATP -> N-Acetyl-D-glucosamine 6-phosphate + ADP + H+  (cytosol)

11. 1,6-anhydrous-N-Acetylmuramate kinase
   1,6-anhydrous-N-Acetylmuramate + ATP + H2O -> N-acetylmuramate 6-phosphate + ADP + H+  (cytosol)
   Genes: TK49_RS05550

12. GlcNAc-anhMurNAc tetrapeptide transport in via proton symport (periplasm)
   N-Acetyl-D-glucosamine(anhydrous)N-Acetylmuramyl-tetrapeptide [periplasm] + H+ [periplasm] -> N-Acetyl-D-glucosamine(anhydrous)N-Acetylmuramyl-tetrapeptide [cytosol] + H+ [cytosol]
   Genes: TK49_RS03840

13. N-Acetyl-D-glucosamine(anhydrous)N-Acetylmuramyl-tetrapeptide amidase
   N-Acetyl-D-glucosamine(anhydrous)N-Acetylmuramyl-tetrapeptide + H2O -> L-alanine-D-glutamate-meso-2,6-diaminoheptanedioate-D-alanine + N-Acetyl-D-glucosamine(anhydrous)N-Acetylmuramic acid  (cytosol)
   Genes: WP_045787775.1

14. Tetrapeptide L,D-carboxypeptidase
   L-alanine-D-glutamate-meso-2,6-diaminoheptanedioate-D-alanine + H2O -> L-alanine-D-glutamate-meso-2,6-diaminoheptanedioate + D-Alanine  (cytosol)
   Genes: ldcA

15. UDP-N-acetylmuramate:L-alanyl-gamma-D-glutamyl-meso-diaminopimelate-D-alanine ligase
   L-alanine-D-glutamate-meso-2,6-diaminoheptanedioate-D-alanine + ATP + UDP-N-acetylmuramate -> ADP + H+ + Phosphate + UDP-N-acetylmuramoyl-L-alanyl-D-gamma-glutamyl-meso-2,6-diaminopimelate-D-alanine  (cytosol)
   Genes: mpl

16. UDP-N-acetylmuramoyl-L-alanyl-D-gamma-glutamyl-meso-2,6-diaminopimelate-D-alanine L,D-carboxypeptidase
   H2O + UDP-N-acetylmuramoyl-L-alanyl-D-gamma-glutamyl-meso-2,6-diaminopimelate-D-alanine -> D-Alanine + UDP-N-acetylmuramoyl-L-alanyl-D-gamma-glutamyl-meso-2,6-diaminopimelate  (cytosol)
   Genes: ldcA

17. N-Acetyl-D-glucosamine(anhydrous)N-Acetylmuramyl-tetrapeptide L,D-carboxypeptidase
   N-Acetyl-D-glucosamine(anhydrous)N-Acetylmuramyl-tetrapeptide + H2O -> D-Alanine + N-Acetyl-D-glucosamine(anhydrous)N-Acetylmuramyl-tripeptide  (cytosol)
   Genes: ldcA

18. N-Acetyl-D-glucosamine(anhydrous)N-Acetylmuramyl-tripeptide amidase
   N-Acetyl-D-glucosamine(anhydrous)N-Acetylmuramyl-tripeptide + H2O -> L-alanine-D-glutamate-meso-2,6-diaminoheptanedioate + N-Acetyl-D-glucosamine(anhydrous)N-Acetylmuramic acid  (cytosol)
   Genes: WP_045787775.1

19. N-Acetyl-D-glucosamine(anhydrous)N-Acetylmuramyl-tripeptide beta -1,4-N-acetylglucosaminidase
   N-Acetyl-D-glucosamine(anhydrous)N-Acetylmuramyl-tripeptide + H2O -> N-Acetyl-D-glucosamine + 1,6-anhydrous-N-Acetylmuramyl-tripeptide  (cytosol)
   Genes: nagZ

20. Anhydrous-N-Acetylmuramyl-tripeptide amidase
   1,6-anhydrous-N-Acetylmuramyl-tripeptide + H2O -> L-alanine-D-glutamate-meso-2,6-diaminoheptanedioate + 1,6-anhydrous-N-Acetylmuramate  (cytosol)
   Genes: WP_045787775.1

21. N-Acetyl-D-glucosamine(anhydrous)N-Acetylmuramyl-tetrapeptide beta -1,4-N-acetylglucosaminidase
   N-Acetyl-D-glucosamine(anhydrous)N-Acetylmuramyl-tetrapeptide + H2O -> N-Acetyl-D-glucosamine + 1,6-anhydrous-N-Acetylmuramyl-tetrapeptide  (cytosol)
   Genes: nagZ

22. Anhydrous-N-Acetylmuramyl-tetrapeptide amidase
   1,6-anhydrous-N-Acetylmuramyl-tetrapeptide + H2O -> L-alanine-D-glutamate-meso-2,6-diaminoheptanedioate-D-alanine + 1,6-anhydrous-N-Acetylmuramate  (cytosol)
   Genes: WP_045787775.1

23. Anhydrous-N-Acetylmuramyl-tetrapeptide L,D-carboxypeptidase
   1,6-anhydrous-N-Acetylmuramyl-tetrapeptide + H2O -> D-Alanine + 1,6-anhydrous-N-Acetylmuramyl-tripeptide  (cytosol)
   Genes: ldcA

24. Murein D,D-endopeptidase (murein4px4p) (periplasm)
   H2O + Two disacharide linked murein units, tetrapeptide corsslinked tetrapeptide (A2pm->D-ala) (middle of chain) -> Two linked disacharide tetrapeptide murein units (uncrosslinked, middle of chain)  (periplasm)
   Genes: dacB or pbpG

25. Murein lytic transglycosylase (murein4p4p) (periplasm)
   Two linked disacharide tetrapeptide murein units (uncrosslinked, middle of chain) -> 2 N-Acetyl-D-glucosamine(anhydrous)N-Acetylmuramyl-tetrapeptide  (periplasm)
   Genes: mltA or TK49_RS03090 or TK49_RS06325 or mltB or TK49_RS09075 or TK49_RS13180

26. Murein L,D-endopeptidase (murein5px3p) (periplasm)
   H2O + Two disacharide linked murein units, pentapeptide corsslinked tripeptide (A2pm->A2pm) (middle of chain) -> Two linked disacharide pentapeptide and tripeptide murein units (uncrosslinked, middle of chain)  (periplasm)
   Genes: TK49_RS04985 or TK49_RS04990 or TK49_RS06220 or TK49_RS06920 or TK49_RS09445 or TK49_RS10135

27. Murein lytic transglycosylase (murein4p3p) (periplasm)
   Two linked disacharide tetrapeptide and tripeptide murein units (uncrosslinked, middle of chain) -> N-Acetyl-D-glucosamine(anhydrous)N-Acetylmuramyl-tripeptide + N-Acetyl-D-glucosamine(anhydrous)N-Acetylmuramyl-tetrapeptide  (periplasm)
   Genes: mltA or TK49_RS03090 or TK49_RS06325 or mltB or TK49_RS09075 or TK49_RS13180

28. N-Acetyl-D-glucosamine(anhydrous)N-Acetylmuramyl-tripeptide amidase (periplasm)
   N-Acetyl-D-glucosamine(anhydrous)N-Acetylmuramyl-tripeptide + H2O -> L-alanine-D-glutamate-meso-2,6-diaminoheptanedioate + N-Acetyl-D-glucosamine(anhydrous)N-Acetylmuramic acid  (periplasm)
   Genes: TK49_RS15925

29. GlcNAc-anhMurNAc tripeptide transport in via proton symport (periplasm)
   N-Acetyl-D-glucosamine(anhydrous)N-Acetylmuramyl-tripeptide [periplasm] + H+ [periplasm] -> N-Acetyl-D-glucosamine(anhydrous)N-Acetylmuramyl-tripeptide [cytosol] + H+ [cytosol]
   Genes: TK49_RS03840

30. Murein lytic transglycosylase (murein3p3p) (periplasm)
   Two linked disacharide tripeptide murein units (uncrosslinked, middle of chain) -> 2 N-Acetyl-D-glucosamine(anhydrous)N-Acetylmuramyl-tripeptide  (periplasm)
   Genes: mltA or TK49_RS03090 or TK49_RS06325 or mltB or TK49_RS09075 or TK49_RS13180

Subsystem: Murein Recycling